tRNA modification in Candidatus Peregrinibacteria bacterium

Genome GCA_016699145.1 (Other_Bacteria); 23 of 67 orthologous groups present.

- DusA, tRNA-dihydrouridine synthase (COG0042; EC 1.3.1.91): IPG41_02425 (QQR55387.1, 323 aa)
- MiaA, tRNA A37 N6-isopentenylltransferase MiaA (COG0324; EC 2.5.1.75): IPG41_06300 (QQR54766.1, 338 aa)
- MiaB, tRNA A37 methylthiotransferase MiaB (COG0621; EC 2.8.4.3): IPG41_05760 (QQR54666.1, 483 aa)
- TsaB, tRNA A37 threonylcarbamoyladenosine modification protein TsaB (COG1214): IPG41_06520 (QQR54805.1, 228 aa)
- TsaC, tRNA A37 threonylcarbamoyladenosine synthetase subunit TsaC/SUA5/YrdC (COG0009; EC 2.7.7.87): IPG41_07045 (QQR54902.1, 319 aa)
- TsaD, tRNA A37 threonylcarbamoyltransferase TsaD (COG0533; EC 2.3.1.234): IPG41_06350 (QQR54776.1, 337 aa)
- TsaE, tRNA A37 threonylcarbamoyladenosine biosynthesis protein TsaE (COG0802): IPG41_00575 (QQR55059.1, 136 aa)
- Trm11, tRNA G10 N-methylase Trm11 (COG1041; EC 2.1.1.214): IPG41_01980 (QQR55305.1, 399 aa)
- TrmD, tRNA G37 N-methylase TrmD (COG0336; EC 2.1.1.228): IPG41_03250 (QQR55545.1, 227 aa)
- MnmA, tRNA U34 2-thiouridine synthase MnmA/TrmU, contains the PP-loop ATPase domain (COG0482; EC 2.8.1.13): IPG41_06785 (QQR54855.1, 366 aa)
- PcnB, tRNA nucleotidyltransferase/poly(A) polymerase (COG0617; EC 2.7.7.72): IPG41_06355 (QQR54777.1, 439 aa)
- QueA, S-adenosylmethionine:tRNA-ribosyltransferase-isomerase (queuine synthetase) (COG0809; EC 2.4.99.17): IPG41_02160 (QQR55338.1, 343 aa)
- QueD, 6-pyruvoyl-tetrahydropterin synthase (COG0720; EC 4.1.2.50): IPG41_03630 (QQR55617.1, 115 aa)
- RluF, tRNA(Tyr)-35 pseudouridylate synthase RluF (COG1187): IPG41_02950 (QQR55486.1, 252 aa)
- Tgt, Queuine/archaeosine tRNA-ribosyltransferase (COG0343; EC 2.4.2.29): IPG41_01380 (QQR55196.1, 376 aa)
- TilS, tRNA(Ile)-lysidine synthase TilS/MesJ or tRNA-C32 2-thiocytidine synthase TtcA (COG0037; EC 6.3.4.19;EC 2.8.1.-): IPG41_02525 (QQR55407.1, 315 aa)
- Trm4, tRNA-C34 or C48 C5-methylase Trm4/Trm9 (COG0144; EC:2.1.1.229;EC 2.1.1.-): IPG41_06930 (QQR54882.1, 497 aa)
- Trm7, tRNA-C32/G34 (ribose-2'-O)-methylase Trm7 (COG0293; EC 2.1.1.205): IPG41_07165 (QQR54925.1, 212 aa)
- TrmA, tRNA/tmRNA/rRNA uracil-C5-methylase, TrmA/RlmC/RlmD family (COG2265; EC 2.1.1.35;EC 2.1.1.189;EC 2.1.1.190): IPG41_06370 (QQR54780.1, 143 aa), IPG41_06375 (QQR54781.1, 338 aa)
- CmoM, tRNA-U34 5-carboxymethoxyuridine methylase CmoM (COG2227; EC:2.1.1.-): IPG41_02330 (QQR55369.1, 396 aa)
- TapT, tRNA-U47 aminocarboxypropyltransferase TapT (COG1187; EC:2.5.1.25): IPG41_02950 (QQR55486.1, 252 aa)
- TrmR, tRNA 5-hydroxyU34 O-methylase TrmR/YrrM (COG4122; EC 2.1.1.-): IPG41_03965 (QQR54334.1, 196 aa)
- TruB, tRNA-U55 pseudouridine synthase TruB (COG0130; EC 5.4.99.25): IPG41_01580 (QQR55233.1, 214 aa)
Not found in this genome: MiaE (COG4445), TcdA (COG1179), Bud32 (COG3642), Pcc1 (COG2892), TrmB (COG0220), MnmC (COG4121), MnmE (COG0486), MnmG (COG0445), QueC (COG0603), QueE (COG0602), QueFC (COG0780), QueG (COG1600), CCA1 (COG1746), Cgi121 (COG1617), Gcd14 (COG2519), Pus10 (COG1258), SEN2 (COG1676), SelU (COG2603), SpoU (COG0566), TadA (COG0590), Tan1 (COG1818), Thg1 (COG4021), TiaS (COG1571), TmcA (COG1444), TmcAL (COG1323), Trl1 (COG5324), Trm5 (COG2520), TrmFO (COG1206), TrmJ (COG0565), Dcm (COG0270), CmoB (COG0500), TrmK (COG2384), TrmL (COG0219), TrmN6 (COG4123), TrmO (COG1720), TrmY (COG1901), Trm1 (COG1867), Trm10 (COG2419), Trm14 (COG0116), TruA (COG0101), TruD (COG0585), Tyw1 (COG0731), Tyw3 (COG1590),  (COG2117)
